AGORA2 Clostridium botulinum A3 str Loch Maree: Nucleotide salvage pathway
Organism: Clostridium botulinum A3 str Loch Maree
4 reactions and 10 genes.

1. Adenine Phosphoribosyltransferase, EC 2.4.2.7, 2.4.2.8
   Adenine + 5-Phospho-alpha-D-ribose 1-diphosphate -> AMP + Diphosphate  (cytosol)
   Genes: CLK_RS10390 or WP_012342635.1 or CLK_RS15290 or WP_012342715.1

2. Guanine Phosphoribosyltransferase, EC 2.4.2.22, 2.4.2.7, 2.4.2.8
   Guanine + 5-Phospho-alpha-D-ribose 1-diphosphate -> GMP + Diphosphate  (cytosol)
   Genes: CLK_RS15395 or CLK_RS17950

3. Hypoxanthine Phosphoribosyltransferase (Hypoxanthine), EC 2.4.2.8
   Hypoxanthine + 5-Phospho-alpha-D-ribose 1-diphosphate -> IMP + Diphosphate  (cytosol)
   Genes: CLK_RS17950 or CLK_RS15395

4. uracil phosphoribosyltransferase, EC 2.4.2.9
   5-Phospho-alpha-D-ribose 1-diphosphate + uracil -> Diphosphate + UMP  (cytosol)
   Genes: (CLK_RS07945 or CLK_RS14080) and (CLK_RS07945 or CLK_RS14080 or WP_003360558.1 or CLK_RS00860)